Carbohydrate-active enzymes of one genome, by CAZy family (locus or protein name [GenBank protein]).
Glycoside Hydrolases (GH) in 37 proteins; GlycosylTransferases (GT) in 44 proteins; Polysaccharide Lyases (PL) in 2 proteins; Carbohydrate Esterases (CE) in 3 proteins; Carbohydrate-Binding Modules (CBM) in 6 proteins

GH1
  L1P06_08395 (AscB) [UJT80686.1]
  L1P06_14785 [UJT78530.1]
GH2
  L1P06_09380 [UJT77538.1]
  L1P06_15050 (UidA) [UJT78577.1]
GH3
  L1P06_00100 [UJT79044.1]
  L1P06_11495 (BglX) [UJT77946.1]
  L1P06_09150 (NagZ) [UJT77494.1]
  L1P06_14280 [UJT78438.1]
GH4
  L1P06_09275 [UJT77517.1]
  L1P06_14990 [UJT78567.1]
GH8
  L1P06_16705 (BcsZ) [UJT78882.1]
GH13
  L1P06_08105 [UJT80486.1]
GH20
  L1P06_12905 [UJT80714.1]
GH23
  L1P06_13145 [UJT78241.1]
  L1P06_07880 [UJT80443.1]
  L1P06_03730 (MltF) [UJT79698.1]
  L1P06_04325 [UJT79806.1]
  L1P06_01210 (MltC) [UJT79234.1]
  L1P06_02600 (SltY) [UJT80627.1]
  L1P06_13355 [UJT78275.1]
GH23+CBM50+CBM50
  L1P06_14060 (MltD) [UJT78408.1]
GH33
  L1P06_06065 [UJT80123.1]
GH73
  L1P06_06015 (FlgJ) [UJT80114.1]
GH77
  L1P06_16345 (MalQ) [UJT78815.1]
GH102
  L1P06_03450 (MltA) [UJT79644.1]
GH103
  L1P06_12385 (MltB) [UJT78111.1]
GH105
  L1P06_12485 [UJT78131.1]
GH108
  L1P06_12125 [UJT78066.1]
  L1P06_06450 [UJT80189.1]
GH154
  L1P06_12470 [UJT78128.1]
GH186
  L1P06_05630 [UJT80648.1]
GHnc
  L1P06_17675 [UJT80813.1]
  L1P06_18190 [UJT80920.1]
  L1P06_10230 (MltG) [UJT77702.1]
GT2
  L1P06_04075 [UJT79758.1]
  L1P06_09360 [UJT77534.1]
  L1P06_06290 (ArnC) [UJT80161.1]
  L1P06_16715 (BcsA) [UJT78884.1]
  L1P06_05800 [UJT80080.1]
  L1P06_05635 (MdoH) [UJT80048.1]
  L1P06_09395 [UJT77541.1]
  L1P06_05810 [UJT80082.1]
  L1P06_09445 [UJT77551.1]
  L1P06_00215 [UJT79067.1]
GT4
  L1P06_00250 [UJT79074.1]
  L1P06_00225 [UJT79069.1]
  L1P06_09450 [UJT77552.1]
  L1P06_05825 [UJT80085.1]
  L1P06_00245 [UJT79073.1]
  L1P06_05820 [UJT80084.1]
  L1P06_00230 [UJT79070.1]
  L1P06_00255 [UJT79075.1]
  L1P06_05815 [UJT80083.1]
  L1P06_09455 [UJT77553.1]
GT5
  L1P06_16370 (GlgA) [UJT78820.1]
GT9
  L1P06_00265 (RfaC) [UJT79077.1]
  L1P06_00235 (RfaQ) [UJT79071.1]
  L1P06_00270 (RfaF) [UJT79078.1]
GT19
  L1P06_03620 (LpxB) [UJT79677.1]
GT25
  L1P06_11020 [UJT77857.1]
GT26
  L1P06_00425 (RffM) [UJT79108.1]
GT28
  L1P06_03075 (MurG) [UJT79576.1]
GT30
  L1P06_00220 (WaaA) [UJT79068.1]
GT35
  L1P06_16375 (GlgP) [UJT80741.1]
  L1P06_16340 (MalP) [UJT78814.1]
  L1P06_13255 (GlgP) [UJT78263.1]
GT51
  L1P06_16165 (MrcA) [UJT78782.1]
  L1P06_02545 (MtgA) [UJT79481.1]
  L1P06_03345 (MrcB) [UJT79627.1]
GT52
  L1P06_05855 [UJT80090.1]
GT56
  L1P06_00415 [UJT79106.1]
GT73
  L1P06_11485 [UJT77944.1]
GT83
  L1P06_06305 (ArnT) [UJT80164.1]
GT119
  L1P06_03070 (FtsW) [UJT80631.1]
  L1P06_13095 (MrdB) [UJT78231.1]
GT120
  L1P06_00420 (WzyE) [UJT79107.1]
GT121
  L1P06_00260 [UJT79076.1]
GT134
  L1P06_05805 [UJT80081.1]
PL8
  L1P06_14535 [UJT78485.1]
  L1P06_14540 [UJT78486.1]
CE9
  L1P06_12935 (NagA) [UJT78206.1]
  L1P06_12490 (NagA) [UJT78132.1]
CE11
  L1P06_03105 (LpxC) [UJT79582.1]
CBM34+GH13
  L1P06_04625 (MalZ) [UJT79864.1]
CBM48+GH13
  L1P06_16355 (GlgB) [UJT78817.1]
  L1P06_16360 (GlgX) [UJT78818.1]
CBM50
  L1P06_14335 (NlpD) [UJT80724.1]
CBM50+CBM50
  L1P06_01630 (AmiB) [UJT79310.1]

Together, these records describe Edwardsiella piscicida CZ12001.